# A0A8I6AKU4
Organism: Rattus norvegicus (translated from human by orthology)
Evidence: text mining, prediction, high-throughput screens or automatic expansion of pathway diagrams; not curated as such by hand
Identifier: A0A8I6AKU4

Text-mined or predicted regulation:
Transcription factors without a cited paper, each regulates transcription of A0A8I6AKU4: A0A8I6ASJ8, Rad21, Taf1 [ENCODE-proximal]; A6IQQ6, Mynn, Smad5, Zzz3 [ReMap, DoRothEA confidence D]; A6KC47, E2f4, Egr1 [PAZAR, DoRothEA confidence D]; Ets1 [JASPAR, PAZAR, DoRothEA confidence C]; Zfp263 [ENCODE-proximal, PAZAR, DoRothEA confidence D]